L-lysine degradation via saccharopine pathway in Dactylellina haptotyla CBS 200.50

Class: Amino-acid degradation. Proteins placed by automatic annotation (unreviewed entries).

Other members. Genes: H072_8843 (S8A3Y2)
